A KEGG organism pathway
Organism: Meriones unguiculatus (Mongolian gerbil) (Eukaryotes > Animals > Mammals > Rodents)
Genes are placed on KEGG's reference pathway by orthology. The organism may not use every step.

[Reaction sequence 1 (genes listed for only part of it)]
1. D-Glucose 1-phosphate => UDP-glucose. UTP + D-Glucose 1-phosphate <=> Diphosphate + UDP-glucose (R00289, EC 2.7.7.9). Catalysed by UTP--glucose-1-phosphate uridylyltransferase: Ugp2 (110559085).
2. UDP-glucose => Amylose. UDP-glucose + Amylose <=> UDP + Amylose (R00292, EC 2.4.1.11). Catalysed by glycogen synthase: Gys1 (110560640), Gys2 (110562176); glycogenin: Gyg1 (110563020).
3. From the substrate of step 1: D-Glucose 1-phosphate => ADP-glucose. Reaction R00948. No gene is listed for this step.
4. ADP-glucose => Amylose. Reaction R02421. No gene is listed for this step.
5. Amylose <=> Starch (R02110, EC 2.4.1.18). Catalysed by 1,4-alpha-glucan branching enzyme: Gbe1 (110566910).

[Reaction sequence 2]
1. Starch => D-Glucose 1-phosphate. Starch + Orthophosphate <=> Amylose + D-Glucose 1-phosphate (R02111, EC 2.4.1.1). Catalysed by glycogen phosphorylase: Pygm (110549368), Pygl (110558839), Pygb (110563571); glycogen debranching enzyme: Agl (110551860).
2. D-Glucose 1-phosphate <=> D-Glucose 6-phosphate (R08639, EC 5.4.2.2). Catalysed by phosphoglucomutase: Pgm1 (110540378).

[Further reactions]
* D-Glucose => D-Glucose 6-phosphate. ATP + D-Glucose <=> ADP + D-Glucose 6-phosphate (R00299, EC 2.7.1.1, 2.7.1.2). Catalysed by hexokinase: Hk3 (110549757), Hk2 (110561607), Hk1 (110563779), Hkdc1 (110563780); glucokinase: Gck (110546096).
* D-Glucose 6-phosphate => D-Glucose. D-Glucose 6-phosphate + H2O <=> D-Glucose + Orthophosphate (R00303, EC 3.1.3.9). Catalysed by glucose-6-phosphatase: G6pc2 (110547784), G6pc1 (110550903), G6pc3 (110551875).
* alpha,alpha-Trehalose => D-Glucose. alpha,alpha-Trehalose + H2O <=> 2 D-Glucose (R00010, EC 3.2.1.28). Catalysed by alpha,alpha-trehalase: Treh (110549106).
* D-Glucose 6-phosphate <=> D-Fructose 6-phosphate (R00771, EC 5.3.1.9). Catalysed by glucose-6-phosphate isomerase: Gpi (110551286).
* D-Glucose 1-phosphate => alpha-D-Glucose 1,6-bisphosphate. 3-Phospho-D-glyceroyl phosphate + D-Glucose 1-phosphate <=> 3-Phospho-D-glycerate + alpha-D-Glucose 1,6-bisphosphate (R01660, EC 2.7.1.106). Catalysed by glucose-1,6-bisphosphate synthase: Pgm2l1 (110563564).
* Starch => D-Glucose. Starch + H2O <=> D-Glucose + Starch (R01790, EC 3.2.1.3). Catalysed by maltase-glucoamylase: Mgam (110553941), 110553966.
* Starch <=> Dextrin + Maltose (R02112, EC 3.2.1.1). Catalysed by alpha-amylase: 110542236, 110543151, 110566004.
* Maltose => D-Glucose. Maltose + H2O <=> 2 D-Glucose (R00028, EC 3.2.1.20). Catalysed by maltase-glucoamylase: Mgam, 110553966; lysosomal alpha-glucosidase: Gaa (110550113); neutral alpha-glucosidase C: Ganc (110549913).
* Dextrin => D-Glucose. Dextrin + H2O <=> D-Glucose + Dextrin (R01791, EC 3.2.1.10, 3.2.1.3). Catalysed by sucrase-isomaltase: Si (110539420); maltase-glucoamylase: Mgam, 110553966.
* Maltodextrin => Maltose. Maltodextrin + H2O <=> Maltose (R11262, EC 3.2.1.1). Catalysed by alpha-amylase: 110542236, 110543151, 110566004.
* UDP-glucose => D-Glucose 1-phosphate. UDP-glucose + H2O <=> UMP + D-Glucose 1-phosphate (R00287, EC 3.6.1.9). Catalysed by ectonucleotide pyrophosphatase/phosphodiesterase family member 1/3: Enpp1 (110539863), Enpp3 (110553647).
* Sucrose => D-Glucose + D-Fructose. Sucrose + H2O <=> D-Fructose + D-Glucose (R00801, EC 3.2.1.10, 3.2.1.20, 3.2.1.48). Catalysed by sucrase-isomaltase: Si; maltase-glucoamylase: Mgam, 110553966; lysosomal alpha-glucosidase: Gaa; neutral alpha-glucosidase C: Ganc.
* D-Fructose => D-Fructose 6-phosphate. ATP + D-Fructose <=> ADP + D-Fructose 6-phosphate (R00760, EC 2.7.1.1). Catalysed by hexokinase: Hk3, Hk2, Hk1, Hkdc1.
* Isomaltose => D-Glucose. Isomaltose + H2O <=> alpha-D-Glucose + D-Glucose (R01718, EC 3.2.1.10). Catalysed by sucrase-isomaltase: Si.

[Other genes on the map]
* Pgm2 (110554834): phosphopentomutase isoform X1 [K15779; EC 5.4.2.2, 5.4.2.7]

Name of this pathway: Starch and sucrose metabolism - Meriones unguiculatus (Mongolian gerbil)
KEGG pathway mun00500
Class: Metabolism > Carbohydrate metabolism

[Modules complete in this genome]
* Glycogen degradation, glycogen => glucose-6P (M00855)
* Glycogen biosynthesis, glucose-1P => glycogen/starch (M00854)
